# Notch signaling pathway - Poecilia mexicana (shortfin molly)
KEGG pathway pmei04330
Organism: Poecilia mexicana (shortfin molly) (Eukaryotes > Animals > Fishes > other Teleostei)
Projected from a reference pathway through KEGG orthologs, so not all of it need apply to this organism.
Class: Environmental Information Processing > Signal transduction

The Notch signaling pathway is an evolutionarily conserved, intercellular signaling mechanism essential for proper embryonic development in all metazoan organisms in the Animal kingdom. The Notch proteins (Notch1-Notch4 in vertebrates) are single-pass receptors that are activated by the Delta (or Delta-like) and Jagged/Serrate families of membrane-bound ligands. They are transported to the plasma membrane as cleaved, but otherwise intact polypeptides. Interaction with ligand leads to two additional proteolytic cleavages that liberate the Notch intracellular domain (NICD) from the plasma membrane. The NICD translocates to the nucleus, where it forms a complex with the DNA binding protein CSL, displacing a histone deacetylase (HDAc)-co-repressor (CoR) complex from CSL. Components of an activation complex, such as MAML1 and histone acetyltransferases (HATs), are recruited to the NICD-CSL complex, leading to the transcriptional activation of Notch target genes.

## Interactions and regulation (reference wiring, genes placed by orthology)
rfng/mfng/lfng activates and inhibits notch1b group (notch1b, notch1a, notch2, notch3).
notch1b group activates dtx3 group (dtx3, dtx1, dtx2, dtx4a, 106908632 [DTX], 106911481 [DTX], 106913111 [DTX], 106925271 [DTX]).
notch1b group is linked to rbpjl/rbpjb/106916248 [RBPSUH] via Notch intracellular domain.
rbpjl/rbpjb/106916248 [RBPSUH] induces expression of hes4 group (hes4, hes1, her12, 106929872 [HES1], 106915577 [HES5], 106916731 [HES5], 106916733 [HES5], 106916734 [HES5], 106916735 [HES5]), hey2 group (hey2, heyl, hey1, 106906611 [HEY]) and nrarpa.
rbpjl/rbpjb/106916248 [RBPSUH] binds snw1.
dla/dldh activates notch1b group.
jag1b/106927233 [JAG1] activates and inhibits notch1b group.
adam17b/adam17a activates notch1b group.
numbl/numb inhibits notch1b group.
itcha inhibits notch1b group by ubiquitination.
The complex of aph1b + psen1/psen2 + psenen + ncstn activates notch1b group.
The complex of crebbpb group (crebbpb, ep300b, crebbpa, kat2a, kat2b, 106910082 [EP300]) + maml2/maml3 activates rbpjl/rbpjb/106916248 [RBPSUH].
dvl2 group (dvl2, dvl3b, dvl1, 106934101 [DVL]) inhibits notch1b group.
spen/106929628 [SPEN] inhibits rbpjl/rbpjb/106916248 [RBPSUH].
The complex of hdac2/hdac1/106907764 [HDAC1_2] + ctbp2a group (ctbp2a, ctbp2, ctbp1l, 106928588 [CTBP], 106929847 [CTBP]) inhibits rbpjl/rbpjb/106916248 [RBPSUH].
hes4/hes1/106929872 [HES1] inhibits rbpjl/rbpjb/106916248 [RBPSUH].
The complex of hdac2/hdac1/106907764 [HDAC1_2] + tle2a group (tle2a, tle2b, tle3a, tle1, tle3b, 106925934 [GRO]) inhibits rbpjl/rbpjb/106916248 [RBPSUH].
The complex of hdac2/hdac1/106907764 [HDAC1_2] + cirsr + ncor2 inhibits rbpjl/rbpjb/106916248 [RBPSUH].
nrarpa inhibits rbpjl/rbpjb/106916248 [RBPSUH].
atxn1a inhibits rbpjl/rbpjb/106916248 [RBPSUH].

## Genes
dvl2 (106906751): segment polarity protein dishevelled homolog DVL-2 [K02353]
dvl3b (106914320): segment polarity protein dishevelled homolog DVL-3 [K02353]
dvl1 (106931671): segment polarity protein dishevelled homolog DVL-1 isoform X1 [K02353]
106934101: segment polarity protein dishevelled [K02353]
notch1b (106923723): neurogenic locus notch homolog protein 1-like [K02599]
notch1a (106931072): neurogenic locus notch homolog protein 1-like [K02599]
ctbp2a (106903864): C-terminal-binding protein 2-like isoform X1 [K04496; EC 1.1.1.428]
ctbp2 (106921709): C-terminal-binding protein 2 isoform X1 [K04496; EC 1.1.1.428]
106928588: C-terminal-binding protein 1 isoform X1 [K04496; EC 1.1.1.428]
106929847: mediator of RNA polymerase II transcription subunit 15-like [K04496; EC 1.1.1.428]
ctbp1l (106933996): C-terminal-binding protein 1-like isoform X1 [K04496; EC 1.1.1.428]
tle2a (106918346): groucho [K04497]
tle2b (106918347): groucho [K04497]
tle3a (106921839): groucho [K04497]
tle1 (106923105): transducin-like enhancer protein 1 isoform X1 [K04497]
106925934: groucho [K04497]
tle3b (106929156): groucho [K04497]
106910082: CREB-binding protein-like [K04498; EC 2.3.1.48]
crebbpb (106915779): CREB-binding protein-like isoform X1 [K04498; EC 2.3.1.48]
ep300b (106933455): histone acetyltransferase p300-like isoform X1 [K04498; EC 2.3.1.48]
crebbpa (106933952): CREB-binding protein-like isoform X1 [K04498; EC 2.3.1.48]
psen1 (106921672): presenilin 1 [K04505; EC 3.4.23.-]
psen2 (106910414): presenilin 2 [K04522; EC 3.4.23.-]
itcha (106923330): E3 ubiquitin-protein ligase Itchy homolog [K05632; EC 2.3.2.26]
rfng (106909996): beta-1,3-N-acetylglucosaminyltransferase radical fringe-like [K05948; EC 2.4.1.222]
mfng (106923349): beta-1,3-N-acetylglucosaminyltransferase manic fringe-like [K05948; EC 2.4.1.222]
lfng (106925146): beta-1,3-N-acetylglucosaminyltransferase lunatic fringe-like [K05948; EC 2.4.1.222]
dla (106906984): delta-like protein A [K06051]
dldh (106907516): delta-like protein D [K06051]
jag1b (106914900): protein jagged-1 [K06052]
106927233: protein jagged-1-like [K06052]
106916248: recombining binding protein suppressor of hairless-like [K06053]
rbpjl (106931947): recombining binding protein suppressor of hairless-like protein [K06053]
rbpjb (106932667): recombining binding protein suppressor of hairless isoform X1 [K06053]
hes4 (106917123): transcription factor HES-4 isoform X1 [K06054]
106929872: transcription factor HES-1-like [K06054]
hes1 (106932654): transcription factor HES-1 [K06054]
106915577: transcription factor HES-5-like [K06055]
her12 (106915578): transcription factor HES-5-like [K06055]
106916731: transcription factor HES-5-like [K06055]
106916733: transcription factor HES-5-like [K06055]
106916734: transcription factor HES-5-like [K06055]
106916735: transcription factor HES-2-like [K06055]
numbl (106914182): numb [K06057]
numb (106921677): numb [K06057]
106908632: E3 ubiquitin-protein ligase DTX4-like isoform X1 [K06058; EC 2.3.2.27]
106911481: probable E3 ubiquitin-protein ligase DTX3 [K06058; EC 2.3.2.27]
106913111: E3 ubiquitin-protein ligase DTX4-like [K06058; EC 2.3.2.27]
dtx3 (106914966): probable E3 ubiquitin-protein ligase DTX3 [K06058; EC 2.3.2.27]
dtx1 (106921088): E3 ubiquitin-protein ligase DTX1 isoform X1 [K06058; EC 2.3.2.27]
dtx2 (106924423): probable E3 ubiquitin-protein ligase DTX2 isoform X1 [K06058; EC 2.3.2.27]
106925271: uncharacterized protein LOC106925271 isoform X1 [K06058; EC 2.3.2.27]
dtx4a (106931341): E3 ubiquitin-protein ligase DTX4-like [K06058; EC 2.3.2.27]
adam17b (106925343): disintegrin and metalloproteinase domain-containing protein 17 isoform X1 [K06059; EC 3.4.24.86]
adam17a (106926881): disintegrin and metalloproteinase domain-containing protein 17-like isoform X1 [K06059; EC 3.4.24.86]
maml2 (106914183): mastermind [K06061]
maml3 (106925165): mastermind [K06061]
kat2a (106921569): histone acetyltransferase KAT2A [K06062; EC 2.3.1.48]
kat2b (106927539): histone acetyltransferase KAT2B isoform X1 [K06062; EC 2.3.1.48]
snw1 (106916226): SNW domain-containing protein 1 [K06063]
ncor2 (106927869): nuclear receptor corepressor 2 isoform X1 [K06065]
cirsr (106924451): CBF1 interacting corepressor [K06066]
106907764: probable histone deacetylase 1-B [K06067; EC 3.5.1.98]
hdac2 (106921499): histone deacetylase 2 [K06067; EC 3.5.1.98]
hdac1 (106928818): probable histone deacetylase 1-B [K06067; EC 3.5.1.98]
psenen (106928422): presenilin enhancer 2 [K06170]
ncstn (106903558): nicastrin [K06171]
aph1b (106923703): gamma-secretase subunit APH-1 [K06172]
106906611: hairy/enhancer-of-split related with YRPW motif protein 1-like [K09091]
hey2 (106909124): hairy/enhancer-of-split related with YRPW motif protein 2-like isoform X1 [K09091]
heyl (106923138): hairy/enhancer-of-split related with YRPW motif-like protein [K09091]
hey1 (106923985): hairy/enhancer-of-split related with YRPW motif protein 1 [K09091]
notch2 (106911066): neurogenic locus notch homolog protein 2-like [K20994]
notch3 (106915654): Notch 3 [K20995]
atxn1a (106914440): ataxin-1 [K23616]
spen (106905196): msx2-interacting protein [K25100]
106929628: msx2-interacting protein-like isoform X1 [K25100]
nrarpa (106918327): Notch-regulated ankyrin repeat-containing protein [K26480]
